Pathway: Homologous recombination - Legionella spiritensis
KEGG pathway lss03440
Organism: Legionella spiritensis (Prokaryotes > Bacteria > other Gammaproteobacteria > Legionella)
Genes are placed on KEGG's reference pathway by orthology. The organism may not use every step.
Class: Genetic Information Processing > Replication and repair

Genes
recJ (NCTC12082_00458): single-stranded-DNA-specific exonuclease [K07462; EC 3.1.-.-]
ssb_1 (NCTC12082_01714): single-strand DNA-binding protein [K03111]
ssb_2 (NCTC12082_02400): Single-strand binding protein (SSB) (Helix-destabilizing protein) [K03111]
ssb_3 (NCTC12082_03012): ssDNA-binding protein [K03111]
recF (NCTC12082_02032): RecF recombinational DNA repair ATPase [K03629]
recO (NCTC12082_00930): DNA repair protein RecO [K03584]
recR (NCTC12082_02460): recombinational DNA repair protein RecR [K06187]
recA (NCTC12082_01016): recombination protein RecA [K03553]
polA (NCTC12082_02150): DNA polymerase I [K02335; EC 2.7.7.7]
ruvA (NCTC12082_00267): Holliday junction ATP-dependent DNA helicase RuvA [K03550]
ruvB (NCTC12082_00398): Holliday junction DNA helicase RuvB [K03551; EC 5.6.2.4]
ruvC (NCTC12082_00266): Crossover junction endodeoxyribonuclease ruvC [K01159; EC 3.1.21.10]
recG (NCTC12082_02742): ATP-dependent DNA helicase RecG [K03655; EC 5.6.2.4]
dnaE (NCTC12082_00290): DNA polymerase III, alpha chain [K02337; EC 2.7.7.7]
dnaN (NCTC12082_02031): DNA polymerase III subunit beta [K02338; EC 2.7.7.7]
dnaX (NCTC12082_02462): DNA polymerase III, gamma and tau subunits [K02343; EC 2.7.7.7]
holA (NCTC12082_00572): DNA polymerase III subunit delta [K02340; EC 2.7.7.7]
holB (NCTC12082_00478): DNA polymerase III, delta prime subunit [K02341; EC 2.7.7.7]
dnaQ (NCTC12082_00513): DNA polymerase III subunit epsilon [K02342; EC 2.7.7.7]
holC (NCTC12082_01167): DNA polymerase III subunit chi [K02339; EC 2.7.7.7]
priA (NCTC12082_01926): primosomal protein N' (replication factor Y) (superfamily II helicase) [K04066; EC 5.6.2.4]
